Organism: Rhabdonatronobacter sediminivivens. Proteins placed by automatic annotation (unreviewed entries).

Sub-pathway: sn-glycerol 3-phosphate from glycerol
Step 1 of 1: glycerol kinase (EC 2.7.1.30). Genes: glpK (HUK65_12900, A0A7Z0I1L9)
  glycerol + ATP = sn-glycerol 3-phosphate + ADP + H(+) [RHEA:21644]

Pathway: glycerol degradation via glycerol kinase pathway (polyol metabolism) in Rhabdonatronobacter sediminivivens.
